# Glutathione metabolism - Schizosaccharomyces osmophilus (fission yeast)
KEGG pathway som00480
Organism: Schizosaccharomyces osmophilus (fission yeast) (Eukaryotes > Fungi > Ascomycetes > Schizosaccharomycetes)
Genes are placed on KEGG's reference pathway by orthology. The organism may not use every step.
Only part of this genome's gene assignments is listed here.
Class: Metabolism > Metabolism of other amino acids

Glutathione biosynthesis, glutamate => glutathione (module M00118, complete in this genome)
1) L-Glutamate => gamma-L-Glutamyl-L-cysteine. ATP + L-Glutamate + L-Cysteine <=> ADP + Orthophosphate + gamma-L-Glutamyl-L-cysteine (R00894, EC 6.3.2.2). Catalysed by glutamate---cysteine ligase catalytic subunit: gcs1 (SOMG_01537); glutamate---cysteine ligase regulatory subunit: gcs2 (SOMG_04833).
2) gamma-L-Glutamyl-L-cysteine => Glutathione. ATP + gamma-L-Glutamyl-L-cysteine + Glycine <=> ADP + Orthophosphate + Glutathione (R00497, EC 6.3.2.3). Catalysed by glutathione synthase: gsa1 (SOMG_02339).

Further reactions
5-Oxoproline => L-Glutamate. ATP + 5-Oxoproline + 2 H2O <=> ADP + Orthophosphate + L-Glutamate (R00251, EC 3.5.2.9). Catalysed by 5-oxoprolinase (ATP-hydrolysing): SOMG_03358.
NADPH + Glutathione disulfide => NADP+ + Glutathione. 2 Glutathione + NADP+ <=> Glutathione disulfide + NADPH + H+ (R00115, EC 1.8.1.7). Catalysed by glutathione reductase (NADPH): pgr1 (SOMG_00939).
Glutathione => Cys-Gly + L-Glutamate. Glutathione + H2O <=> Cys-Gly + L-Glutamate (R00494, EC 3.4.19.13). Catalysed by gamma-glutamyltranspeptidase / glutathione hydrolase / leukotriene-C4 hydrolase: ggt1 (SOMG_00391), ggt2 (SOMG_01866).
Cys-Gly => Glycine + L-Cysteine. Cys-Gly + H2O <=> L-Cysteine + Glycine (R00899, EC 3.4.11.1, 3.4.13.-). Catalysed by cytosol aminopeptidase: ysp2 (SOMG_01578); Cys-Gly metallodipeptidase DUG1: dug1 (SOMG_02162).
Glutathione + L-Amino acid => (5-L-Glutamyl)-L-amino acid + Cys-Gly. Glutathione + L-Amino acid <=> Cys-Gly + (5-L-Glutamyl)-L-amino acid (R01262, EC 2.3.2.2). Catalysed by gamma-glutamyltranspeptidase / glutathione hydrolase / leukotriene-C4 hydrolase: ggt1, ggt2.
RX + Glutathione => R-S-Glutathione. RX + Glutathione <=> Halide + R-S-Glutathione (R03522, EC 2.5.1.18). Catalysed by glutathione S-transferase: SOMG_00022, gst1 (SOMG_00080), gst3 (SOMG_00305), gst2 (SOMG_04161), SOMG_04311.
R-S-Glutathione => R-S-Cysteinylglycine + L-Glutamate. R-S-Glutathione + H2O <=> R-S-Cysteinylglycine + L-Glutamate (R03916, EC 2.3.2.2). Catalysed by gamma-glutamyltranspeptidase / glutathione hydrolase / leukotriene-C4 hydrolase: ggt1, ggt2.
R-S-Cysteinylglycine => S-Substituted L-cysteine + Glycine. R-S-Cysteinylglycine + H2O <=> S-Substituted L-cysteine + Glycine (R04951, EC 3.4.11.1, 3.4.13.-). Catalysed by cytosol aminopeptidase: ysp2; Cys-Gly metallodipeptidase DUG1: dug1.
Glutathione <=> Cys-Gly + 5-Oxoproline (R11861, EC 4.3.2.7). Catalysed by glutathione-specific gamma-glutamylcyclotransferase: ggg1 (SOMG_00598).
Tryparedoxin => Tryparedoxin disulfide. 2'-Deoxyribonucleoside diphosphate + Tryparedoxin disulfide + H2O <=> Ribonucleoside diphosphate + Tryparedoxin (R08363, EC 1.17.4.1). Catalysed by ribonucleoside-diphosphate reductase subunit M1: cdc22 (SOMG_04733); ribonucleoside-diphosphate reductase subunit M2: suc22 (SOMG_00617).
Trypanothione => Trypanothione disulfide. 2'-Deoxyribonucleoside diphosphate + Trypanothione disulfide + H2O <=> Ribonucleoside diphosphate + Trypanothione (R08364, EC 1.17.4.1). Catalysed by ribonucleoside-diphosphate reductase subunit M1: cdc22; ribonucleoside-diphosphate reductase subunit M2: suc22.
NADP+ => NADPH. Isocitrate + NADP+ <=> 2-Oxoglutarate + CO2 + NADPH + H+ (R00267, EC 1.1.1.42). Catalysed by isocitrate dehydrogenase: idp1 (SOMG_00811).
NADP+ => NADPH. 6-Phospho-D-gluconate + NADP+ <=> D-Ribulose 5-phosphate + CO2 + NADPH + H+ (R01528, EC 1.1.1.44). Catalysed by 6-phosphogluconate dehydrogenase: gnd1 (SOMG_02165).
NADP+ => NADPH. beta-D-Glucose 6-phosphate + NADP+ <=> D-Glucono-1,5-lactone 6-phosphate + NADPH + H+ (R02736, EC 1.1.1.363, 1.1.1.49). Catalysed by glucose-6-phosphate 1-dehydrogenase: SOMG_02666.
L-Ornithine => Putrescine. L-Ornithine <=> Putrescine + CO2 (R00670, EC 4.1.1.17). Catalysed by ornithine decarboxylase: spe1 (SOMG_03773).
Putrescine => Spermidine. S-Adenosylmethioninamine + Putrescine <=> 5'-Methylthioadenosine + Spermidine (R01920, EC 2.5.1.16). Catalysed by spermidine synthase: srm1 (SOMG_02632).
Cadaverine => Aminopropylcadaverine. S-Adenosylmethioninamine + Cadaverine <=> 5'-Methylthioadenosine + Aminopropylcadaverine (R08359, EC 2.5.1.16). Catalysed by spermidine synthase: srm1.

Modules complete in this genome
Glutathione biosynthesis, glutamate => glutathione (M00118)
